MapMan bin: Cell wall organisation > pectin
Species: Marchantia polymorpha
Database: MapMan bin assignment (PLAZA 5.0)
Identifier: 21.3
Parent bin: Cell wall organisation
Child terms with annotated genes: Cell wall organisation > pectin > homogalacturonan (14); Cell wall organisation > pectin > rhamnogalacturonan I (17); Cell wall organisation > pectin > rhamnogalacturonan II (3); Cell wall organisation > pectin > xylogalacturonan (1); Cell wall organisation > pectin > modification and degradation (9)

Cell wall organisation > pectin > homogalacturonan (14):
- Mapoly0141s0002
- Mapoly0055s0109
- Mapoly0007s0111
- Mapoly0077s0062
- Mapoly0028s0010
- Mapoly0259s0002
- Mapoly0176s0016
- Mapoly0001s0096
- Mapoly0066s0024
- Mapoly0004s0080
- Mapoly0056s0025
- Mapoly0072s0087
- Mapoly0103s0067
- Mapoly0082s0061

Cell wall organisation > pectin > rhamnogalacturonan I (17):
Mapoly0001s0176, Mapoly0014s0149, Mapoly0015s0087, Mapoly0023s0086, Mapoly0033s0138, Mapoly0042s0120, Mapoly0045s0137, Mapoly0045s0145, Mapoly0051s0113, Mapoly0068s0056, Mapoly0069s0044, Mapoly0071s0042, Mapoly0089s0032, Mapoly0106s0041, Mapoly0112s0054, Mapoly0113s0014, Mapoly0124s0035

Cell wall organisation > pectin > rhamnogalacturonan II (3):
- Mapoly0023s0132
- Mapoly0024s0056
- Mapoly0026s0027

Cell wall organisation > pectin > xylogalacturonan (1):
Mapoly0037s0062

Cell wall organisation > pectin > modification and degradation (9):
Mapoly0004s0295, Mapoly0007s0096, Mapoly0008s0203, Mapoly0010s0172, Mapoly0064s0120, Mapoly0067s0080, Mapoly0069s0096, Mapoly0089s0001, Mapoly0272s0001
